Path2Models BMID000000140699: Reactions with no subsystem (part 4 of 6)
Organism: Micromonospora sp. (strain L5)
809 reactions and 750 genes.

405. MNXR24130_i, EC 1.1.1.100
   H(+) + a 3-oxo-cis-Δ5-dodecenoyl-[acp] + NADPH <-> a 3R-hydroxy cis Δ5-dodecenoyl-[acp] + NADP(+)  (intracellular)
   Genes: MetaCyc_GHVN_4118_MONOMER

406. MNXR24131_i, EC 4.2.1.59
   a trans-Δ3-cis-Δ5-dodecenoyl-[acp] + H2O <-> a 3R-hydroxy cis Δ5-dodecenoyl-[acp]  (intracellular)

407. MNXR64075_i, EC 1.1.1.100
   H(+) + a cis,cis-delta11,23-3-oxo-C42:2-[acp] + NADPH <-> a cis,cis-delta11,23-3-hydroxyC42:2-[acp] + NADP(+)  (intracellular)
   Genes: MetaCyc_GHVN_4118_MONOMER

408. MNXR23874_i, EC 1.1.1.100
   H(+) + NADPH + a 3-oxo-dodecanoyl-[acp] <-> a (R)-3-hydroxydodecanoyl-[acp] + NADP(+)  (intracellular)
   Genes: MetaCyc_GHVN_4118_MONOMER

409. MNXR23875_i, EC 4.2.1.59
   H2O + a trans dodec-2-enoyl-[acp] <-> a (R)-3-hydroxydodecanoyl-[acp]  (intracellular)

410. MNXR64058_i, EC 1.1.1.100
   H(+) + a cis,cis-delta5,17-3-oxo-C36:2-[acp] + NADPH <-> a cis,cis-delta5,17-3-hydroxyC36:2[acp] + NADP(+)  (intracellular)
   Genes: MetaCyc_GHVN_4118_MONOMER

411. MNXR64025_i, EC 1.1.1.100
   H(+) + a cis,cis-delta17,35-3-oxo-C54:2-[acp] + NADPH <-> a cis,cis-delta17,35-3-hydroxyC54:2-[acp] + NADP(+)  (intracellular)
   Genes: MetaCyc_GHVN_4118_MONOMER

412. MNXR23871_i, EC 1.1.1.100
   H(+) + NADPH + a 3-oxo-decanoyl-[acp] <-> NADP(+) + an (R)-3-hydroxydecanoyl-[acp]  (intracellular)
   Genes: MetaCyc_GHVN_4118_MONOMER

413. MNXR20342_i, EC 4.2.1.59
   H2O + a trans-Δ2-decenoyl-[acp] <-> an (R)-3-hydroxydecanoyl-[acp]  (intracellular)

414. MNXR64037_i, EC 1.1.1.100
   H(+) + a cis,cis-delta9,21-3-oxo-C40:2-[acp] + NADPH <-> a cis,cis-delta9,21-3-hydroxyC40:2-[acp] + NADP(+)  (intracellular)
   Genes: MetaCyc_GHVN_4118_MONOMER

415. MNXR23868_i, EC 1.1.1.100
   H(+) + NADPH + a 3-oxo-octanoyl-[acp] <-> a (R)-3-hydroxyoctanoyl-[acp] + NADP(+)  (intracellular)
   Genes: MetaCyc_GHVN_4118_MONOMER

416. MNXR20007_i, EC 4.2.1.59
   H2O + a trans oct-2-enoyl-[acp] <-> a (R)-3-hydroxyoctanoyl-[acp]  (intracellular)

417. MNXR64011_i, EC 1.1.1.100
   H(+) + a cis,cis-delta13,31-3-oxo-C50:2-[acp] + NADPH <-> a cis,cis-delta13,31-3-hydroxy C50:2-[acp] + NADP(+)  (intracellular)
   Genes: MetaCyc_GHVN_4118_MONOMER

418. MNXR23878_i, EC 1.1.1.100
   H(+) + NADPH + a 3-oxo-myristoyl-[acp] <-> NADP(+) + an (3R)-3-hydroxymyristoyl-[acp]  (intracellular)
   Genes: MetaCyc_GHVN_4118_MONOMER

419. MNXR23879_i, EC 4.2.1.59
   H2O + a trans tetradec-2-enoyl-[acp] <-> an (3R)-3-hydroxymyristoyl-[acp]  (intracellular)

420. MNXR64073_i, EC 1.1.1.100
   H(+) + a cis,cis-delta9,27-3-oxo-C46:2-[acp] + NADPH <-> a cis,cis-delta9,27-3-hydroxyC46:2-[acp] + NADP(+)  (intracellular)
   Genes: MetaCyc_GHVN_4118_MONOMER

421. MNXR64065_i, EC 1.1.1.100
   H(+) + a cis,cis-delta15,27-3-oxo-C46:2-[acp] + NADPH <-> a cis,cis-delta15,27-3-hydroxyC46:2-[acp] + NADP(+)  (intracellular)
   Genes: MetaCyc_GHVN_4118_MONOMER

422. MNXR24381_i, EC 1.3.1.-
   a (1'-hydroxy-3',5'-dioxo-2'-(3''-oxobutanoyl)cyclohexyl)-3,5-dioxohexanethioate-[PKS-acp] + NADPH <-> a (1',5'-dihydroxy-3'-oxo-2'-(3''-oxobutanoyl)cyclohexyl)-3,5-dioxohexanethioate-[PKS-acp] + NADP(+)  (intracellular)
   Genes: MetaCyc_GHVN_123_MONOMER or MetaCyc_GHVN_591_MONOMER or MetaCyc_GHVN_716_MONOMER or MetaCyc_GHVN_1308_MONOMER or MetaCyc_GHVN_1309_MONOMER or MetaCyc_GHVN_1377_MONOMER or MetaCyc_GHVN_1428_MONOMER or MetaCyc_GHVN_2064_MONOMER or MetaCyc_GHVN_2388_MONOMER or MetaCyc_GHVN_2398_MONOMER or MetaCyc_GHVN_3750_MONOMER or MetaCyc_GHVN_3765_MONOMER or MetaCyc_GHVN_3955_MONOMER or MetaCyc_GHVN_4863_MONOMER or MetaCyc_GHVN_5423_MONOMER or MetaCyc_GHVN_5546_MONOMER

423. MNXR24382_i, EC 4.2.1.-
   a (1',5'-dihydroxy-3'-oxo-2'-(3''-oxobutanoyl)cyclohexyl)-3,5-dioxohexanethioate-[PKS-acp] <-> a (3'-hydroxy-2'-(3''-oxobutanoyl)phenyl)-3,5-dioxohexanethioate-[PKS-acp] + 2 H2O  (intracellular)

424. MNXR24383_i, EC 4.-.-.-
   H2O + a polyketide synthase containing an [acp] domain + 4-(3'-acetyl-5'-hydroxy-4'-oxo-1',4'-dihydronapthalen-2'-yl)-3-oxobutanoate <-> a (3'-hydroxy-2'-(3''-oxobutanoyl)phenyl)-3,5-dioxohexanethioate-[PKS-acp]  (intracellular)

425. MNXR64059_i, EC 1.1.1.100
   H(+) + a cis,cis-delta19,37-3-oxo-C56:2-[acp] + NADPH <-> a cis,cis-delta19,37-3-hydroxy-C56:2-[acp] + NADP(+)  (intracellular)
   Genes: MetaCyc_GHVN_4118_MONOMER

426. MNXR23888_i, EC 1.1.1.100
   H(+) + a 3-oxo-petroslinoyl-[acp] + NADPH <-> a (R)-3-hydroxypetroselinoyl-[acp] + NADP(+)  (intracellular)
   Genes: MetaCyc_GHVN_4118_MONOMER

427. MNXR37828_i, EC 1.14.13.-
   3 H(+) + NADP(+) + divinyl protochlorophyllide a <-> NADPH + 131-oxo-magnesium-protoporphyrin IX 13-monomethyl ester  (intracellular)

428. MNXR37827_i, EC 1.14.13.-
   3 H(+) + NADP(+) + 131-oxo-magnesium-protoporphyrin IX 13-monomethyl ester <-> NADPH + 131-hydroxy-magnesium-protoporphyrin IX 13-monomethyl ester  (intracellular)

429. MNXR52397_i, EC 1.14.13.-
   H2O + NADPH + magnesium-protoporphyrin IX 13-monomethyl ester <-> 3 H(+) + NADP(+) + 131-hydroxy-magnesium-protoporphyrin IX 13-monomethyl ester  (intracellular)

430. MNXR36761_i, EC 1.14.13.-
   H2O + NADP(+) + 6-methoxy-2-octaprenylhydroquinone <-> H(+) + 2-methoxy-6-(all-trans-octaprenyl)phenol + dioxygen + NADPH  (intracellular)

431. Octane,reduced-rubredoxin:oxygen 1-oxidoreductase (MNXR20110_i), EC 1.14.15.3
   H2O + octan-1-ol + an oxidized rubredoxin <-> dioxygen + octane + a reduced rubredoxin  (intracellular)
   Genes: MetaCyc_GHVN_4533_MONOMER

432. chloride:oxygen oxidoreductase (MNXR6785_i), EC 1.13.11.49
   dioxygen + Cl(-) <-> chlorite  (intracellular)
   Genes: MetaCyc_GHVN_1915_MONOMER

433. MNXR62587_i, EC 1.10.3.10, 1.10.3.11
   5 H(+) + 2 H2O + 2 L-glutamine residue <-> 5 H(+) + 2 an ubiquinol + dioxygen  (intracellular)
   Genes: MetaCyc_GHVN_1058_MONOMER or MetaCyc_GHVN_1059_MONOMER or MetaCyc_GHVN_4401_MONOMER or MetaCyc_GHVN_4402_MONOMER or MetaCyc_GHVN_5268_MONOMER or MetaCyc_GHVN_5269_MONOMER

434. MNXR63906_i, EC 1.10.3.-
   4 H(+) + 2 H2O + 2 L-glutamine residue <-> 4 H(+) + 2 an ubiquinol + dioxygen  (intracellular)
   Genes: MetaCyc_GHVN_1058_MONOMER or MetaCyc_GHVN_1059_MONOMER or MetaCyc_GHVN_4401_MONOMER or MetaCyc_GHVN_4402_MONOMER or MetaCyc_GHVN_5268_MONOMER or MetaCyc_GHVN_5269_MONOMER

435. MNXR63948_i, EC 1.3.5.2, 1.3.99.11
   (S)-dihydroorotate + L-glutamine residue <-> an ubiquinol + orotate  (intracellular)
   Genes: MetaCyc_GHVN_2482_MONOMER

436. MNXR61961_i, EC 1.1.5.2
   beta-D-glucose + L-glutamine residue <-> an ubiquinol + D-glucono-1,5-lactone  (intracellular)
   Genes: MetaCyc_GHVN_1553_MONOMER

437. MNXR63900_i, EC 1.1.5.3
   L-glutamine residue + sn-glycerol 3-phosphate(2-) <-> an ubiquinol + glycerone phosphate  (intracellular)

438. MNXR63940_i, EC 1.7.99.4
   nitrite + H2O + L-glutamine residue <-> an ubiquinol + nitrate  (intracellular)
   Genes: MetaCyc_GHVN_4513_MONOMER or MetaCyc_GHVN_4515_MONOMER or MetaCyc_GHVN_4516_MONOMER or MetaCyc_GHVN_5213_MONOMER or MetaCyc_GHVN_5675_MONOMER

439. MNXR63912_i, EC 1.6.5.3, 1.6.5.9
   H(+) + NADH(2-) + L-glutamine residue <-> an ubiquinol + NAD(+)  (intracellular)
   Genes: MetaCyc_GHVN_378_MONOMER or MetaCyc_GHVN_387_MONOMER or MetaCyc_GHVN_689_MONOMER or MetaCyc_GHVN_916_MONOMER or MetaCyc_GHVN_4276_MONOMER

440. MNXR62045_i, EC 1.6.5.3
   5 H(+) + NADH(2-) + L-glutamine residue <-> 4 H(+) + an ubiquinol + NAD(+)  (intracellular)
   Genes: MetaCyc_GHVN_378_MONOMER or MetaCyc_GHVN_386_MONOMER or MetaCyc_GHVN_387_MONOMER or MetaCyc_GHVN_388_MONOMER or MetaCyc_GHVN_389_MONOMER or MetaCyc_GHVN_390_MONOMER or MetaCyc_GHVN_391_MONOMER or MetaCyc_GHVN_686_MONOMER or MetaCyc_GHVN_687_MONOMER or MetaCyc_GHVN_688_MONOMER or MetaCyc_GHVN_689_MONOMER or MetaCyc_GHVN_916_MONOMER or MetaCyc_GHVN_1805_MONOMER or MetaCyc_GHVN_2975_MONOMER or MetaCyc_GHVN_4276_MONOMER or MetaCyc_GHVN_4280_MONOMER or MetaCyc_GHVN_4282_MONOMER or MetaCyc_GHVN_5793_MONOMER

441. MNXR61449_i, EC 1.10.2.2
   2 a reduced c-type cytochrome + L-glutamine residue <-> an ubiquinol + 2 ferricytochrome c  (intracellular)

442. MNXR64189_i, EC 1.3.5.1
   succinate(2-) + L-glutamine residue <-> an ubiquinol + fumarate(2-)  (intracellular)
   Genes: MetaCyc_GHVN_2290_MONOMER or MetaCyc_GHVN_2291_MONOMER or MetaCyc_GHVN_2998_MONOMER or MetaCyc_GHVN_3000_MONOMER

443. MNXR55084_i, EC 1.4.3.-, 1.4.3.16
   H(+) + succinate(2-) + Iminoaspartate <-> L-aspartate(1-) + fumarate(2-)  (intracellular)
   Genes: MetaCyc_GHVN_2680_MONOMER

444. MNXR20784_i, EC 6.3.4.5
   H(+) + canavaninosuccinate + diphosphate(3-) + AMP <-> O-ureidohomoserine + ATP + L-aspartate(1-)  (intracellular)
   Genes: MetaCyc_GHVN_2522_MONOMER or MetaCyc_GHVN_4133_MONOMER

445. MNXR22505_i, EC 4.3.2.1
   L-canavanine + fumarate(2-) <-> canavaninosuccinate  (intracellular)
   Genes: MetaCyc_GHVN_2523_MONOMER

446. MNXR52112_i, EC 1.3.5.4
   succinate(2-) + a menaquinone <-> a menaquinol + fumarate(2-)  (intracellular)
   Genes: MetaCyc_GHVN_859_MONOMER or MetaCyc_GHVN_4164_MONOMER

447. MNXR52452_i, EC 1.1.5.4
   a menaquinol + oxaloacetate <-> a menaquinone + (S)-malate  (intracellular)

448. MNXR63934_i, EC 1.3.5.3
   protoporphyrinogen(2-) + 3 a menaquinone <-> 3 a menaquinol + Protoporphyrin  (intracellular)

449. MNXR62051_i, EC 1.7.2.1
   H2O + nitric oxide + ferricytochrome c <-> 2 H(+) + nitrite + a reduced c-type cytochrome  (intracellular)
   Genes: MetaCyc_GHVN_4522_MONOMER

450. MNXR61920_i, EC 1.1.2.4
   2 H(+) + 2 a reduced c-type cytochrome + pyruvate <-> 2 ferricytochrome c + (R)-lactate  (intracellular)
   Genes: MetaCyc_GHVN_485_MONOMER or MetaCyc_GHVN_5105_MONOMER

451. MNXR61914_i, EC 1.9.3.1
   2 H2O + 4 ferricytochrome c <-> 4 a reduced c-type cytochrome + dioxygen  (intracellular)
   Genes: MetaCyc_GHVN_1431_MONOMER or MetaCyc_GHVN_3786_MONOMER or MetaCyc_GHVN_5586_MONOMER or MetaCyc_GHVN_3787_MONOMER or MetaCyc_GHVN_3792_MONOMER

452. MNXR63083_i, EC 1.7.2.-
   3 H(+) + a reduced c-type cytochrome + nitric oxide <-> ferricytochrome c + hydroxylamine  (intracellular)

453. MNXR62554_i, EC 1.7.2.4
   H2O + 2 ferricytochrome c + dinitrogen <-> 2 H(+) + 2 a reduced c-type cytochrome + dinitrogen oxide  (intracellular)

454. MNXR62050_i, EC 1.7.2.5
   H2O + 2 ferricytochrome c + dinitrogen oxide <-> 2 H(+) + 2 a reduced c-type cytochrome + 2 nitric oxide  (intracellular)

455. R09996 (MNXR21517_i)
   dioxygen + dinitrogen <-> 2 nitric oxide  (intracellular)

456. MNXR22557_i
   pyruvate + hydroxylamine <-> H2O + pyruvate oxime  (intracellular)

457. superoxide:superoxide oxidoreductase (MNXR4893_i), EC 1.15.1.1
   2 H(+) + 2 superoxide <-> hydrogen peroxide + dioxygen  (intracellular)
   Genes: MetaCyc_GHVN_1641_MONOMER or MetaCyc_GHVN_5112_MONOMER or MetaCyc_GHVN_3100_MONOMER

458. MNXR22215_i
   2 Fe(2+) + 2 dioxygen <-> 2 Fe(3+) + 2 superoxide  (intracellular)

459. MNXR62621_i
   H(+) + Fe(2+) + hydrogen peroxide <-> Fe(3+) + H2O + hydroxyl  (intracellular)

460. MNXR62372_i
   H(+) + 8-oxo-dGTP <-> dGTP(3-) + hydroxyl  (intracellular)

461. MNXR62371_i
   H(+) + 8-oxo-GTP <-> GTP + hydroxyl  (intracellular)

462. MNXR24366_i
   H2O + dGTP(3-) + an oxidized flavodoxin <-> a reduced flavodoxin + GTP  (intracellular)

463. MNXR24363_i
   H2O + dCTP(3-) + an oxidized flavodoxin <-> a reduced flavodoxin + CTP(3-)  (intracellular)

464. MNXR24364_i
   H2O + an oxidized flavodoxin + dUTP(3-) <-> UTP (3-) + a reduced flavodoxin  (intracellular)

465. MNXR24365_i
   H2O + dATP + an oxidized flavodoxin <-> ATP + a reduced flavodoxin  (intracellular)

466. MNXR49917_i, EC 1.97.1.4
   S-adenosyl-L-methionine + a reduced flavodoxin + a [formate C acetyltransferase]-glycine <-> a [formate C acetyltransferase]-glycin -2-yl radical + a flavodoxin semiquinone + 5'-deoxyadenosine + L-methionine zwitterion  (intracellular)
   Genes: MetaCyc_GHVN_2532_MONOMER

467. MNXR61474_i, EC 1.8.4.12
   thioredoxin + a protein-L-methionine-(R)-S-oxide <-> thioredoxin disulfide + H2O + L-methionine zwitterion  (intracellular)
   Genes: MetaCyc_GHVN_1921_MONOMER

468. S-adenosyl-L-methionine:fluoride adenosyltransferase (MNXR8095_i), EC 2.5.1.63
   5'-deoxy-5'-fluoroadenosine + L-methionine zwitterion <-> S-adenosyl-L-methionine + fluoride  (intracellular)

469. S-Adenosyl-L-methionine:unsaturated-phospholipid methyltransferase (cyclizing) (MNXR19362_i), EC 2.1.1.79
   H(+) + S-adenosyl-L-homocysteine + a phospholipid cyclopropane fatty acid <-> a phospholipid olefinic fatty acid + S-adenosyl-L-methionine  (intracellular)
   Genes: MetaCyc_GHVN_1324_MONOMER

470. MNXR6043_i, EC 2.1.1.107
   S-adenosyl-L-homocysteine + precorrin-2(7-) <-> S-adenosyl-L-methionine + precorrin-1(8-)  (intracellular)
   Genes: MetaCyc_GHVN_3383_MONOMER

471. S-adenosyl-L-methionine:uroporphyrinogen-III C-methyltransferase (MNXR5475_i), EC 2.1.1.107
   H(+) + S-adenosyl-L-homocysteine + precorrin-1(8-) <-> S-adenosyl-L-methionine + uroporphyrinogen III(8-)  (intracellular)
   Genes: MetaCyc_GHVN_3383_MONOMER

472. MNXR4115_i, EC 2.1.1.130
   H(+) + precorrin-3A(7-) + S-adenosyl-L-homocysteine <-> S-adenosyl-L-methionine + precorrin-2(7-)  (intracellular)
   Genes: MetaCyc_GHVN_4367_MONOMER

473. MNXR63613_i, EC 4.99.1.3
   4 H(+) + cobalt-precorrin-2 <-> precorrin-2(7-) + Co(2+)  (intracellular)

474. MNXR9219_i, EC 2.1.1.196
   2 H(+) + S-adenosyl-L-methionine + cobalt-precorrin-7 <-> CO(2) + S-adenosyl-L-homocysteine + cobalt-precorrin-8x  (intracellular)
   Genes: MetaCyc_GHVN_4365_MONOMER

475. MNXR37818_i
   cobalt-precorrin-8x <-> cobyrinate  (intracellular)
   Genes: MetaCyc_GHVN_4368_MONOMER

476. MNXR9218_i, EC 2.1.1.195
   2 H(+) + S-adenosyl-L-homocysteine + cobalt-precorrin-6A <-> S-adenosyl-L-methionine + cobalt-precorrin-5B  (intracellular)

477. MNXR9226_i, EC 3.7.1.12
   H2O + cobalt-precorrin-5A <-> H(+) + cobalt-precorrin-5B + acetaldehyde  (intracellular)

478. MNXR1047_i, EC 1.11.1.6
   2 H2O + acetaldehyde <-> hydrogen peroxide + ethanol  (intracellular)
   Genes: MetaCyc_GHVN_4756_MONOMER or MetaCyc_GHVN_2184_MONOMER

479. MNXR23435_i, EC 3.1.3.1
   ethanol + phosphate <-> ethyl phosphate(2-) + H2O  (intracellular)
   Genes: MetaCyc_GHVN_3452_MONOMER or MetaCyc_GHVN_3649_MONOMER

480. MNXR63891_i, EC 4.1.2.5
   2-amino-3-hydroxybutanoic acid <-> glycine + acetaldehyde  (intracellular)
   Genes: MetaCyc_GHVN_558_MONOMER

481. fluoroacetaldehyde:L-threonine aldehydetransferase (MNXR8202_i), EC 2.2.1.8
   4-fluoro-L-threonine zwitterion + acetaldehyde <-> L-threonine zwitterion + fluoroacetaldehyde  (intracellular)

482. fluoroacetaldehyde:NAD+ oxidoreductase (MNXR8037_i), EC 1.2.1.69
   H2O + fluoroacetaldehyde + NAD(+) <-> 2 H(+) + NADH(2-) + fluoroacetate  (intracellular)

483. MNXR22918_i, EC 1.8.1.4
   H(+) + NADH(2-) + an [apo BCAA dehydrogenase E2 protein] N6-lipoyl-L-lysine <-> an [apo BCAA dehydrogenase E2 protein] N6-dihydrolipoyl-L-lysine + NAD(+)  (intracellular)

484. MNXR4977_i, EC 1.1.1.58
   H(+) + NADH(2-) + D-tagaturonate <-> D-altronate + NAD(+)  (intracellular)
   Genes: MetaCyc_GHVN_4903_MONOMER

485. Dihydrolipoamide:NAD+ oxidoreductase (MNXR55548_i), EC 1.8.1.4
   H(+) + NADH(2-) + lipoamide <-> (R)-dihydrolipoamide + NAD(+)  (intracellular)
   Genes: MetaCyc_GHVN_3756_MONOMER

486. MNXR22345_i, EC 1.1.1.35
   H(+) + NADH(2-) + 3-[(3aS,4S,5R,7aS)-5-hydroxy-7a-methyl-1-oxo-octahydro-1H-inden-4-yl]-3-oxopropanoyl-CoA <-> NAD(+) + 3-[(3aS,4S,5R,7aS)-5-hydroxy-7a-methyl-1-oxo-octahydro-1H-inden-4-yl]-3-hydroxypropanoyl-CoA  (intracellular)

487. MNXR22344_i, EC 4.2.1.-
   H2O + (2E)-3-[(3aS,4S,5R,7aS)-5-hydroxy-7a-methyl-1-oxo-octahydro-1H-inden-4-yl]prop-2-enoyl-CoA <-> 3-[(3aS,4S,5R,7aS)-5-hydroxy-7a-methyl-1-oxo-octahydro-1H-inden-4-yl]-3-hydroxypropanoyl-CoA  (intracellular)

488. MNXR62675_i, EC 1.2.1.-
   H(+) + NADH(2-) + propanoyl-CoA <-> CoA + NAD(+) + propanal  (intracellular)
   Genes: MetaCyc_GHVN_3402_MONOMER

489. MNXR64148_i, EC 1.2.1.-
   H2O + fatty aldehyde + NAD(+) <-> 2 H(+) + NADH(2-) + a straight chain 2,3,4-saturated fatty acid  (intracellular)

490. MNXR64149_i, EC 6.2.1.-
   diphosphate(3-) + AMP + a straight chain 2,3,4-saturated fatty acyl CoA <-> CoA + ATP + a straight chain 2,3,4-saturated fatty acid  (intracellular)
   Genes: MetaCyc_GHVN_4380_MONOMER

491. RXN66-479
   phytenal: C20H38O + NAD(+) + H2O <-> phytenate: C20H37O2 + NADH(2-) + 2 H(+)  (intracellular)

492. RXN66-480
   phytenate: C20H37O2 + ATP + CoA <-> phytenoyl-CoA: C41H68N7O17P3S + AMP + diphosphate(3-)  (intracellular)
   Genes: MetaCyc_GHVN_4380_MONOMER

493. MNXR63932_i, EC 2.7.7.41
   H(+) + a 1,2-diacylglycerol-3-phosphate + CTP(3-) <-> diphosphate(3-) + a CDP-2,3,4-saturated-diacylglycerol  (intracellular)
   Genes: MetaCyc_GHVN_1697_MONOMER

494. MNXR63945_i, EC 3.1.7.2
   H(+) + diphosphate(3-) + GTP <-> H(+) + guanosine 3'-diphosphate 5'-triphosphate + H2O  (intracellular)
   Genes: MetaCyc_GHVN_2440_MONOMER

495. MNXR62640_i, EC 2.5.1.3
   2 H(+) + 2-Methyl-4-amino-5-hydroxymethylpyrimidine diphosphate + 2-(2-carboxy-4-methylthiazol-5-yl)ethyl phosphate <-> diphosphate(3-) + CO(2) + thiamine(1+) monophosphate(2-)  (intracellular)
   Genes: MetaCyc_GHVN_589_MONOMER

496. MNXR64061_i, EC 6.4.1.3
   H(+) + 2-carboxyl-cerotoyl-CoA <-> hexacosanoyl-CoA + CO(2)  (intracellular)
   Genes: MetaCyc_GHVN_62_MONOMER

497. MNXR24112_i, EC 1.2.4.1
   H(+) + pyruvate + a [pyruvate dehydrogenase E2 protein] N6-lipoyl-L-lysine <-> CO(2) + a [pyruvate dehydrogenase E2 protein] N6-S-acetyldihydrolipoyl-L-lysine  (intracellular)
   Genes: MetaCyc_GHVN_136_MONOMER or MetaCyc_GHVN_3278_MONOMER or MetaCyc_GHVN_4969_MONOMER or MetaCyc_GHVN_5001_MONOMER

498. MNXR62612_i
   Thiamine diphosphate + a [pyruvate dehydrogenase E2 protein] N6-S-acetyldihydrolipoyl-L-lysine <-> a [pyruvate dehydrogenase E2 protein] N6-lipoyl-L-lysine + 2-Hydroxyethyl-ThPP  (intracellular)
   Genes: MetaCyc_GHVN_136_MONOMER or MetaCyc_GHVN_3278_MONOMER or MetaCyc_GHVN_4969_MONOMER or MetaCyc_GHVN_5001_MONOMER

499. 2-Acetolactate pyruvate-lyase (carboxylating) (MNXR56370_i), EC 2.2.1.6
   pyruvate + 2-Hydroxyethyl-ThPP <-> H(+) + 2-acetyllactate + Thiamine diphosphate  (intracellular)
   Genes: ML5_1503 or ML5_1548 or ML5_1549

500. MNXR63219_i
   H(+) + a 2(R)-hydroperoxy fatty acid <-> CO(2) + H2O + fatty aldehyde  (intracellular)

501. MNXR63992_i, EC 2.3.1.-
   8 CoA + 8 CO(2) + octaketide <-> a polyketide synthase containing an [acp] domain + 8 malonyl-CoA  (intracellular)

502. MNXR61852_i, EC 6.4.1.2
   H(+) + ADP + phosphate + malonyl-CoA <-> acetyl-CoA(4-) + ATP + bicarbonate  (intracellular)
   Genes: MetaCyc_GHVN_4952_MONOMER

503. MNXR62080_i, EC 6.4.1.3
   H(+) + ADP + phosphate + (S)-methylmalonyl-CoA <-> ATP + bicarbonate + propanoyl-CoA  (intracellular)
   Genes: MetaCyc_GHVN_62_MONOMER

504. MNXR20175_i, EC 6.3.4.14
   H(+) + a carboxylated-biotinylated [BCCP dimer] + ADP + phosphate <-> ATP + bicarbonate + a biotinylated [BCCP dimer]  (intracellular)

505. MNXR6776_i, EC 4.1.1.31
   oxaloacetate + phosphate <-> bicarbonate + phosphoenolpyruvate  (intracellular)
   Genes: MetaCyc_GHVN_1141_MONOMER

506. R07641 (MNXR1067_i), EC 6.3.4.16, 6.3.5.5
   2 H(+) + carbamoyl phosphate(2-) + 2 ADP + phosphate <-> NH4(+) + 2 ATP + bicarbonate  (intracellular)
   Genes: MetaCyc_GHVN_60_MONOMER or MetaCyc_GHVN_1089_MONOMER or MetaCyc_GHVN_2480_MONOMER or MetaCyc_GHVN_2623_MONOMER or MetaCyc_GHVN_4790_MONOMER or MetaCyc_GHVN_4953_MONOMER or MetaCyc_GHVN_2479_MONOMER

507. D-alanine:oxygen oxidoreductase (deaminating) (MNXR1423_i), EC 1.4.3.19, 1.4.3.3
   NH4(+) + hydrogen peroxide + pyruvate <-> D-alanine zwitterion + H2O + dioxygen  (intracellular)
   Genes: MetaCyc_GHVN_588_MONOMER

508. D-Ala-D-Ala dipeptidase (MNXR612_i), EC 3.4.13.22, 3.4.17.14
   H2O + D-alanyl-D-alanine <-> 2 D-alanine zwitterion  (intracellular)
   Genes: MetaCyc_GHVN_5060_MONOMER

509. UDP-N-acetylmuramoyl-L-alanyl-D-glutamyl-6-carboxy-L-lysyl-D-alanyl-D-alanine carboxypeptidase (MNXR60968_i), EC 3.4.17.8
   D-alanine zwitterion + UDP-N-acetylmuramoyl-L-alanyl-D-glutamyl-meso-2,6-diaminoheptanedioate-D-alanine(4-) <-> UDP-N-acetylmuramoyl-L-alanyl-D-glutamyl-6-carboxy-L-lysyl-D-alanyl-D-alanine + H2O  (intracellular)
   Genes: MetaCyc_GHVN_2643_MONOMER

510. MNXR62269_i, EC 2.7.8.-
   UDP-N-acetylmuramoyl-L-alanyl-D-glutamyl-6-carboxy-L-lysyl-D-alanyl-D-alanine + trans,octacis-decaprenyl phosphate <-> N-acetylmuramoyl-pentapeptide-diphospho-decaprenol + UMP(2-)  (intracellular)
   Genes: MetaCyc_GHVN_3883_MONOMER

511. MNXR62270_i, EC 2.4.1.227
   H(+) + N-acetylglucosamine--N-acetylmuramyl-(pentapeptide) pyrophosphoryl-decaprenol + UDP <-> N-acetylmuramoyl-pentapeptide-diphospho-decaprenol + UDP-N-acetyl-alpha-D-glucosamine(2-)  (intracellular)
   Genes: MetaCyc_GHVN_3885_MONOMER

512. MNXR62354_i, EC 2.4.1.227
   H(+) + N-acetylmuramoyl-L-alanyl-D-glutamyl-L-lysyl-D-alanine-diphosphoundecaprenyl-N-acetylglucosamine + UDP <-> N-acetylmuramoyl-L-alanyl-γ-D-glutamyl-L-lysyl- D-alanyl-diphosphoundecaprenol + UDP-N-acetyl-alpha-D-glucosamine(2-)  (intracellular)

513. MNXR37391_i, EC 2.7.8.13
   ditrans,octacis-undecaprenyl phosphate + UDP-N-acetylmuramoyl-L-alanyl-γ-D-glutamyl-L-lysyl-D-alanine <-> N-acetylmuramoyl-L-alanyl-γ-D-glutamyl-L-lysyl- D-alanyl-diphosphoundecaprenol + UMP(2-)  (intracellular)
   Genes: MetaCyc_GHVN_3883_MONOMER or MetaCyc_GHVN_2067_MONOMER

514. MNXR61617_i, EC 2.7.8.6
   UMP(2-) + α-D-galactosyl-diphosphoundecaprenol <-> ditrans,octacis-undecaprenyl phosphate + UDP-alpha-D-galactose  (intracellular)
   Genes: MetaCyc_GHVN_1464_MONOMER or MetaCyc_GHVN_2267_MONOMER or MetaCyc_GHVN_3302_MONOMER or MetaCyc_GHVN_6224_MONOMER

515. MNXR36198_i, EC 2.7.8.13
   UDP-N-acetylmuramoyl-L-alanyl-gamma-D-glutamyl-L-lysyl-D-alanyl-D-alanine(3-) + ditrans,octacis-undecaprenyl phosphate <-> undecaprenyldiphosphonato-N-acetylmuramoyl-L-alanyl-D-gamma-glutamyl-L-lysyl-D-alanyl-D-alanine + UMP(2-)  (intracellular)
   Genes: MetaCyc_GHVN_3883_MONOMER or MetaCyc_GHVN_2067_MONOMER

516. MNXR61563_i, EC 2.4.1.229
   H(+) + a protein-O-(N-acetyl-D-glucosaminyl)hydroxyproline + UDP <-> a [protein]-hydroxyproline + UDP-N-acetyl-alpha-D-glucosamine(2-)  (intracellular)
   Genes: MetaCyc_GHVN_4624_MONOMER

517. MNXR35070_i, EC 3.4.17.14
   D-alanine zwitterion + UDP-N-acetylmuramoyl-L-alanyl-γ-D-glutamyl-L-lysyl-D-alanine <-> UDP-N-acetylmuramoyl-L-alanyl-gamma-D-glutamyl-L-lysyl-D-alanyl-D-alanine(3-) + H2O  (intracellular)
   Genes: MetaCyc_GHVN_2643_MONOMER

518. MNXR26369_i, EC 6.3.2.10
   H(+) + UDP-N-acetylmuramoyl-L-alanyl-gamma-D-glutamyl-L-lysyl-D-alanyl-D-alanine(3-) + ADP + phosphate <-> ATP + D-alanyl-D-alanine + UDP-N-acetylmuramoyl-L-alanyl-D-gamma-glutamyl-L-lysine(3-)  (intracellular)
   Genes: MetaCyc_GHVN_3882_MONOMER

519. MNXR21182_i
   4 H2O + 2 a peptidoglycan dimer (mycobacteria) <-> H(+) + a peptidoglycan with D,D cross-links (mycobacteria) + 4 D-alanine zwitterion + ω, mono-trans,octa-cis-decaprenyl diphosphate  (intracellular)
   Genes: MetaCyc_GHVN_2608_MONOMER

520. MNXR21372_i, EC 2.4.1.-
   H(+) + ω, mono-trans,octa-cis-decaprenyl diphosphate + a peptidoglycan dimer (mycobacteria) <-> 2 N-acetylglucosamine--N-acetylmuramyl-(pentapeptide) pyrophosphoryl-decaprenol  (intracellular)
   Genes: MetaCyc_GHVN_2608_MONOMER

521. MNXR21181_i
   4 H2O + 2 a peptidoglycan dimer (mycobacteria) <-> H(+) + a peptidoglycan with L,D cross-links (mycobacteria) + 4 D-alanine zwitterion + ω, mono-trans,octa-cis-decaprenyl diphosphate  (intracellular)

522. MNXR62278_i, EC 3.4.16.4
   H(+) + a peptidoglycan with D,D cross-link (S. aureus) + 4 D-alanine zwitterion + Undecaprenyl diphosphate <-> 2 a peptidoglycan dimer (S. aureus) + 3 H2O  (intracellular)
   Genes: MetaCyc_GHVN_2643_MONOMER or MetaCyc_GHVN_1404_MONOMER

523. MNXR62347_i, EC 2.4.1.129
   H(+) + a peptidoglycan dimer (S. aureus) + Undecaprenyl diphosphate <-> 2 undecaprenyldiphospho-N-acetyl-(N-acetylglucosaminyl)muramoyl-L-alanyl-D-isoglutaminyl-(glycyl)5-L-lysyl-D-alanyl-D-alanine  (intracellular)
   Genes: MetaCyc_GHVN_84_MONOMER or MetaCyc_GHVN_2608_MONOMER or MetaCyc_GHVN_3211_MONOMER or MetaCyc_GHVN_3380_MONOMER or MetaCyc_GHVN_3880_MONOMER or MetaCyc_GHVN_4128_MONOMER or MetaCyc_GHVN_5100_MONOMER or MetaCyc_GHVN_6299_MONOMER

524. MNXR19851_i, EC 3.4.16.4
   D-alanine zwitterion + a N-acetylglucosamine--N-acetylmuramyl-(tetrapeptide) pyrophosphoryl-undecaprenol <-> a lipid II + H2O  (intracellular)
   Genes: MetaCyc_GHVN_2643_MONOMER or MetaCyc_GHVN_1404_MONOMER

525. MNXR62358_i, EC 3.4.16.4
   H(+) + a peptidoglycan with D,D cross-link (E. faecium) + 4 D-alanine zwitterion + Undecaprenyl diphosphate <-> 2 a peptidoglycan dimer (E. faeciums) + 3 H2O  (intracellular)
   Genes: MetaCyc_GHVN_2643_MONOMER or MetaCyc_GHVN_1404_MONOMER

526. MNXR62357_i, EC 2.4.1.129
   H(+) + a peptidoglycan dimer (E. faeciums) + Undecaprenyl diphosphate <-> 2 N-acetylmuramoyl-L-alanyl-D-isoglutaminyl-N-(β-D-asparaginyl)-L-lysyl-D-alanyl-D-alanine-diphosphoundecaprenyl-N-acetylglucosamine  (intracellular)
   Genes: MetaCyc_GHVN_84_MONOMER or MetaCyc_GHVN_2608_MONOMER or MetaCyc_GHVN_3211_MONOMER or MetaCyc_GHVN_3380_MONOMER or MetaCyc_GHVN_3880_MONOMER or MetaCyc_GHVN_4128_MONOMER or MetaCyc_GHVN_5100_MONOMER or MetaCyc_GHVN_6299_MONOMER

527. MNXR62348_i, EC 3.4.16.4
   a peptidoglycan dimer (meso-diaminopimelate containing) + 2 H2O <-> a peptidoglycan with D,D cross-links (meso-diaminopimelate containing) + 2 D-alanine zwitterion + Undecaprenyl diphosphate  (intracellular)
   Genes: MetaCyc_GHVN_2643_MONOMER or MetaCyc_GHVN_1404_MONOMER

528. MNXR62356_i, EC 3.4.16.-
   H(+) + a peptidoglycan tetramer with L,D cross-links (L-lys-D-Asn-L-Lys) + 4 D-alanine zwitterion + Undecaprenyl diphosphate <-> 2 a peptidoglycan dimer (tetrapeptide) + 3 H2O  (intracellular)

529. MNXR62355_i, EC 2.4.1.129
   H(+) + a peptidoglycan dimer (tetrapeptide) + Undecaprenyl diphosphate <-> 2 N-acetylmuramoyl-L-alanyl-D-isoglutaminyl-N-(β-D-asparaginyl)-L-lysyl-D-alanine-diphosphoundecaprenyl-N-acetylglucosamine  (intracellular)
   Genes: MetaCyc_GHVN_84_MONOMER or MetaCyc_GHVN_2608_MONOMER or MetaCyc_GHVN_3211_MONOMER or MetaCyc_GHVN_3380_MONOMER or MetaCyc_GHVN_3880_MONOMER or MetaCyc_GHVN_4128_MONOMER or MetaCyc_GHVN_5100_MONOMER or MetaCyc_GHVN_6299_MONOMER

530. MNXR21402_i
   N-acetylmuramoyl-L-alanyl-D-isoglutaminyl-N-(β-D-asparatyl)-L-lysyl-D-alanine-diphosphoundecaprenyl-N-acetylglucosamine + NH4(+) <-> N-acetylmuramoyl-L-alanyl-D-isoglutaminyl-N-(β-D-asparaginyl)-L-lysyl-D-alanine-diphosphoundecaprenyl-N-acetylglucosamine + H2O  (intracellular)

531. MNXR61525_i, EC 2.4.1.129
   undecaprenyldiphosphonato-N-acetyl-(N-acetylglucosaminyl)muramoyl-L-alanyl-gamma-D-glutamyl-L-lysyl-D-alanyl-D-alanine + peptidoglycan <-> peptidoglycan + Undecaprenyl diphosphate  (intracellular)
   Genes: MetaCyc_GHVN_84_MONOMER or MetaCyc_GHVN_2608_MONOMER or MetaCyc_GHVN_3211_MONOMER or MetaCyc_GHVN_3380_MONOMER or MetaCyc_GHVN_3880_MONOMER or MetaCyc_GHVN_4128_MONOMER or MetaCyc_GHVN_5100_MONOMER or MetaCyc_GHVN_6299_MONOMER

532. MNXR61699_i, EC 3.2.1.17
   H2O + peptidoglycan <-> N-acetyl-D-glucosamine + a peptidoglycan with cleaved N-acetyl-glucosamine  (intracellular)
   Genes: MetaCyc_GHVN_1102_MONOMER or MetaCyc_GHVN_4877_MONOMER

533. MNXR62645_i, EC 3.2.1.52
   H2O + beta-D-GlcpNAc-(1->4)-beta-D-GlcpNAc-(1->4)-beta-D-GlcpNAc <-> N-acetyl-D-glucosamine + N,N'-diacetylchitobiose  (intracellular)
   Genes: MetaCyc_GHVN_3537_MONOMER

534. MNXR62643_i, EC 3.2.1.14
   H2O + chitodextrin <-> N,N'-diacetylchitobiose  (intracellular)
   Genes: MetaCyc_GHVN_2753_MONOMER

535. MNXR63920_i, EC 2.4.1.129
   H(+) + a peptidoglycan dimer (meso-diaminopimelate containing) + Undecaprenyl diphosphate <-> 2 N-acetylmuramoyl-L-alanyl-D-glutamyl-meso-2,6-diaminopimelyl-D-alanyl-D-alanine-diphosphoundecaprenyl-N-acetylglucosamine  (intracellular)
   Genes: MetaCyc_GHVN_84_MONOMER or MetaCyc_GHVN_2608_MONOMER or MetaCyc_GHVN_3211_MONOMER or MetaCyc_GHVN_3380_MONOMER or MetaCyc_GHVN_3880_MONOMER or MetaCyc_GHVN_4128_MONOMER or MetaCyc_GHVN_5100_MONOMER or MetaCyc_GHVN_6299_MONOMER

536. MNXR55404_i, EC 1.14.14.5
   H(+) + H2O + glycolaldehyde + flavin mononucleotide + HSO(3)(-) <-> 2-hydroxyethane-1-sulfonate + FMNH2 + dioxygen  (intracellular)
   Genes: MetaCyc_GHVN_4871_MONOMER

537. MNXR55407_i, EC 1.14.14.5
   H(+) + butanal + H2O + flavin mononucleotide + HSO(3)(-) <-> FMNH2 + dioxygen + butane-1-sulfonate  (intracellular)

538. MNXR22261_i, EC 1.4.3.19
   H(+) + 2-iminoacetate + hydrogen peroxide <-> glycine + dioxygen  (intracellular)
   Genes: MetaCyc_GHVN_588_MONOMER

539. MNXR36124_i, EC 3.4.11.2
   S-alkyl-L-cysteine + glycine <-> a [Cys-Gly]-S-conjugate + H2O  (intracellular)
   Genes: MetaCyc_GHVN_3475_MONOMER or MetaCyc_GHVN_3412_MONOMER